Pyruvate Dehydrogenase Deficiency (E2) (SMP0120615, PW121871)

Organism: Mus musculus
Category: Metabolite Pathway / Disease
Propagated by homology from PW000527

Description:
Pyruvate Dehydrogenase (PDH) Deficiency is an X linked disease where individuals have a reduced number of functioning PDH complexes ultimately affecting the mitochondria’s energy metabolism. In a healthy individual, PDH complex catalyzes the conversion of pyruvate to acetyl coenzyme A, therefore PDH deficiency can cause the accumulation of excess pyruvate and lactic acid. PDH deficiency presents itself in a variety of ways, however since the brain obtains most of it’s energy from aerobic oxidation of glucose, all PDH deficient individuals have some degree of neurological impairment. Other symptoms range from fatal lactic acidosis in the newborns, chronic neurodegenerative conditions, brain lesions, cerebral atrophy and much more. Due to the fatal nature of the disease many with this condition do not live past childhood, however there are some that survive to adolescents and adulthood. Treatments have tried to minimize systemic lactic acid accumulation by feeding patients high fat/low carbohydrate diets. However, this does not reverse neurological structural damage already present and therefore does little to influence the end results.

Steps:
1. Transport: Pyruvic acid [Cytosol] => Pyruvic acid [Mitochondrial Matrix]; transporter: Mitochondrial pyruvate carrier 1 (Mpc1)
2. Pyruvic acid + Coenzyme A + NAD => Acetyl-CoA + Carbon dioxide + NADH; enzyme: Pyruvate dehydrogenase complex (Gsr, Bckdhb, Pdhx); EC 1.2.4.1; in Mitochondrial Matrix
3. Pyruvic acid + Adenosine triphosphate + Hydrogen carbonate => Oxalacetic acid + Phosphate + Adenosine diphosphate; enzyme: Pyruvate carboxylase, mitochondrial (Cad); EC 6.4.1.1; in Mitochondrial Matrix
4. Acetyl-CoA + Water + Oxalacetic acid => Coenzyme A + Citric acid; enzyme: Citrate synthase, mitochondrial (Cs); EC 2.3.3.1; in Mitochondrial Matrix
5. Citric acid <=> Water + cis-Aconitic acid; enzyme: Iron-responsive element-binding protein 2 (Ireb2); EC 4.2.1.3; in Mitochondrion
6. Water + cis-Aconitic acid <=> Isocitric acid; enzyme: Iron-responsive element-binding protein 2 (Ireb2); EC 4.2.1.3; in Mitochondrion
7. Isocitric acid + NAD => Carbon dioxide + Oxoglutaric acid + NADH + Hydrogen Ion; enzyme: Isocitrate dehydrogenase (Idh3g, 4933405O20Rik, Idh3a); EC 1.1.1.41; in Mitochondrial Matrix
8. Coenzyme A + Oxoglutaric acid + NAD => Succinyl-CoA + Carbon dioxide + NADH + Hydrogen Ion; enzyme: Oxoglutarate dehydrogenase complex (Gsr, Pdhx, Ogdh); EC 1.2.4.2; in Mitochondrial Matrix
9. Succinyl-CoA + Phosphate + Guanosine diphosphate <=> Succinic acid + Coenzyme A + Guanosine triphosphate; enzyme: Succinyl-CoA ligase (Acly, Sucla2); in Mitochondrial Matrix
10. Coenzyme Q10 + Succinic acid + FAD <=> Fumaric acid + FADH + QH2; enzyme: Succinate dehydrogenase (Sdhd, Sdhc, Sdhb, Sdha); EC 1.3.5.1; in Mitochondrial Inner Membrane
11. L-Malic acid <=> Fumaric acid + Water; enzyme: Fumarate hydratase, mitochondrial (Fh1); EC 4.2.1.2; in Mitochondrial Matrix
12. L-Malic acid + NAD <=> Oxalacetic acid + NADH + Hydrogen Ion; in Mitochondrial Matrix

Linked pathways:
Glutamate Metabolism (SMP0000072) via Oxoglutaric acid; Ketone Body Metabolism (SMP0000071) via Acetyl-CoA; Valine, Leucine, and Isoleucine Degradation (SMP0000032) via Acetyl-CoA; Oxidation of Branched-Chain Fatty Acids (SMP0000030) via Acetyl-CoA; Lysine Degradation (SMP0000037) via Acetyl-CoA; Glycolysis (SMP0000040) via Pyruvic acid; Alanine Metabolism (SMP0000055) via Oxalacetic acid, Oxoglutaric acid; Fatty Acid Metabolism (SMP0000051) via Acetyl-CoA; Urea Cycle (SMP0000059) via Fumaric acid; Aspartate Metabolism (SMP0000067) via Oxalacetic acid, Fumaric acid; Tryptophan Metabolism (SMP0000063) via Acetyl-CoA; Pyruvate Metabolism (SMP0000060) via Oxalacetic acid, Acetyl-CoA, Pyruvic acid; Mitochondrial Electron Transport Chain (SMP0000355) via FADH; Malate-Aspartate Shuttle (SMP0000129) via Oxalacetic acid, Oxoglutaric acid; Gluconeogenesis (SMP0000128) via Oxalacetic acid, Oxoglutaric acid, Pyruvic acid; Tyrosine Metabolism (SMP0000006) via Fumaric acid; Glucose-Alanine Cycle (SMP0000127) via Oxoglutaric acid; Propanoate Metabolism (SMP0000016) via Acetyl-CoA, Succinic acid; Arginine and Proline Metabolism (SMP0000020) via Fumaric acid

Proteins:
Citrate synthase, mitochondrial (Cs, Q9CZU6); Pyruvate dehydrogenase protein X component, mitochondrial (Pdhx, Q8BKZ9); Glutathione reductase, mitochondrial (Gsr, P47791); 2-oxoisovalerate dehydrogenase subunit beta, mitochondrial (Bckdhb, Q6P3A8); Probable isocitrate dehydrogenase [NAD] gamma 2, mitochondrial (4933405O20Rik, Q8BPC6); Isocitrate dehydrogenase [NAD] subunit alpha, mitochondrial (Idh3a, Q9D6R2); CAD protein (Cad, B2RQC6); Succinate dehydrogenase [ubiquinone] flavoprotein subunit, mitochondrial (Sdha, Q8K2B3); Succinate dehydrogenase [ubiquinone] iron-sulfur subunit, mitochondrial (Sdhb, Q9CQA3); Succinate--CoA ligase [ADP-forming] subunit beta, mitochondrial (Sucla2, Q9Z2I9); Fumarate hydratase, mitochondrial (Fh1, P97807); 2-oxoglutarate dehydrogenase, mitochondrial (Ogdh, Q8K2Z3); ATP-citrate synthase (Acly, Q91V92); Succinate dehydrogenase [ubiquinone] cytochrome b small subunit, mitochondrial (Sdhd, Q9CXV1); Iron-responsive element-binding protein 2 (Ireb2, Q811J3); Succinate dehydrogenase cytochrome b560 subunit, mitochondrial (Sdhc, Q9CZB0); Mitochondrial pyruvate carrier 1 (Mpc1, P63030); Isocitrate dehydrogenase [NAD] subunit gamma 1, mitochondrial (Idh3g, P70404)

Metabolites:
Acetyl-CoA; Adenosine diphosphate; Adenosine triphosphate; Carbon dioxide; Citric acid; Coenzyme A; Coenzyme Q10; FAD; FADH; Fumaric acid; Guanosine diphosphate; Guanosine triphosphate; Hydrogen Ion; Hydrogen carbonate; Isocitric acid; L-Malic acid; NAD; NADH; Oxalacetic acid; Oxoglutaric acid; Phosphate; Pyruvic acid; QH2; Succinic acid; Succinyl-CoA; Water; cis-Aconitic acid

References:
PMID 7853374, PMID 11708858, PMID 1581363, PMID 15489334, PMID 16141072, PMID 18034455, PMID 12108679, PMID 9169128